# Multi-process regulation > SnRK1-kinase regulatory system > SnRK1 protein kinase complex > regulatory subunit beta

Organism: Oryza sativa Kitaake
Source: MapMan bin assignment (PLAZA 5.0)

Genes assigned to this bin (4):
- OsKitaake07g279500
- OsKitaake03g157900
- OsKitaake09g073900
- OsKitaake05g216500

Identifier: 27.3.1.2
Parent bin: Multi-process regulation > SnRK1-kinase regulatory system > SnRK1 protein kinase complex
